Molybdopterin biosynthesis in Marinobacter antarcticus

Class: Cofactor biosynthesis. Proteins placed by automatic annotation (unreviewed entries).

Member: molybdopterin synthase (EC 2.8.1.12). Genes: SAMN05216369_0129 (A0A1M6P7Y0)
  2 [molybdopterin-synthase sulfur-carrier protein]-C-terminal-Gly-aminoethanethioate + cyclic pyranopterin phosphate + H2O = molybdopterin + 2 [molybdopterin-synthase sulfur-carrier protein]-C-terminal Gly-Gly + 2 H(+) [RHEA:26333]
Member: molybdopterin molybdotransferase (EC 2.10.1.1). Genes: SAMN05216369_0127 (A0A1M6P7P5), SAMN05216369_0143 (A0A1M6P8Q6)
  adenylyl-molybdopterin + molybdate = Mo-molybdopterin + AMP + H(+) [RHEA:35047]
Member: GTP 3',8-cyclase (EC 4.1.99.22). Genes: moaA (SAMN05216369_1221, A0A1M6QYZ6)
  GTP + AH2 + S-adenosyl-L-methionine = (8S)-3',8-cyclo-7,8-dihydroguanosine 5'-triphosphate + 5'-deoxyadenosine + L-methionine + A + H(+) [RHEA:49576]
Member: cyclic pyranopterin monophosphate synthase (EC 4.6.1.17). Genes: moaC (SAMN05216369_2878, A0A1M6USQ4)
  (8S)-3',8-cyclo-7,8-dihydroguanosine 5'-triphosphate = cyclic pyranopterin phosphate + diphosphate [RHEA:49580]
Other members. Genes: SAMN05216369_0126 (A0A1M6P7P4), SAMN05216369_0128 (A0A1M6P7W4)
